AGORA2 Mogibacterium timidum ATCC 33093: Galactose metabolism
Organism: Mogibacterium timidum ATCC 33093
3 reactions and 2 genes.
Reactions are grouped by the subsystem they have in other AGORA2 strains.

1. Galactokinase, EC 2.7.1.6
   ATP + D-Galactose => ADP + D-galactopyranose 1-phosphate + H+  (cytoplasm)
   Genes: g.212219.CDS.354

2. UTP-Glucose-1-Phosphate Uridylyltransferase, EC 2.7.7.9
   D-Glucose 1-phosphate + H+ + UTP <=> Diphosphate + UDPglucose  (cytoplasm)

3. UDPglucose 4-Epimerase, EC 5.1.3.2
   UDPglucose <=> UDP-D-galactose(2-)  (cytoplasm)
   Genes: g.212219.CDS.22